# Cellular respiration > oxidative phosphorylation > NADH dehydrogenase complex > non-core components > beta subcomplex > NDUFB10 component

Organism: Galdieria sulphuraria
Source: MapMan bin assignment (Mercator4 X4, Ensembl Plants 39)

Genes assigned to this bin (1):
- Gasu_14310 (uncharacterized protein)

Identifier: 2.4.1.4.2.6
Parent bin: Cellular respiration > oxidative phosphorylation > NADH dehydrogenase complex > non-core components > beta subcomplex
